A KEGG organism pathway
Organism: Athalassotoga saccharophila (Prokaryotes > Bacteria > Thermotogota > Athalassotoga)
Derived from the reference map by orthology, which does not show that the pathway is active here.

## Reaction sequence 1
1) IMP => N6-(1,2-Dicarboxyethyl)-AMP. GTP + IMP + L-Aspartate <=> GDP + Orthophosphate + N6-(1,2-Dicarboxyethyl)-AMP (R01135, EC 6.3.4.4). Catalysed by adenylosuccinate synthase: ATHSA_1436.
2) N6-(1,2-Dicarboxyethyl)-AMP => AMP. N6-(1,2-Dicarboxyethyl)-AMP <=> Fumarate + AMP (R01083, EC 4.3.2.2). Catalysed by adenylosuccinate lyase: ATHSA_1437.
3) AMP <=> ADP. ATP + AMP <=> 2 ADP (R00127, EC 2.7.4.3). Catalysed by adenylate kinase: ATHSA_0079.
4) ADP <=> ATP. ATP + NDP <=> ADP + Nucleoside triphosphate (R00331, EC 2.7.4.6). Catalysed by nucleoside-diphosphate kinase: ATHSA_0756.

## Reaction sequence 2 (genes listed for only part of it)
1) IMP => Xanthosine 5'-phosphate. Reaction R01130. No gene is listed for this step.
2) Xanthosine 5'-phosphate => GMP. ATP + Xanthosine 5'-phosphate + Ammonia <=> AMP + Diphosphate + GMP (R01230, EC 6.3.5.2). Catalysed by GMP synthase (glutamine-hydrolysing): ATHSA_1438. Alternatively: ATP + Xanthosine 5'-phosphate + L-Glutamine + H2O <=> AMP + Diphosphate + GMP + L-Glutamate (R01231, EC 6.3.5.2). Catalysed by GMP synthase (glutamine-hydrolysing): ATHSA_1438.
3) GMP <=> GDP. ATP + GMP <=> ADP + GDP (R00332, EC 2.7.4.8). Catalysed by guanylate kinase: ATHSA_0493.
4) GDP <=> GTP. ATP + GDP <=> ADP + GTP (R00330, EC 2.7.4.6). Catalysed by nucleoside-diphosphate kinase: ATHSA_0756.

## Reaction sequence 3
1) ADP => dADP. dADP + Thioredoxin disulfide + H2O <=> Thioredoxin + ADP (R02017, EC 1.17.4.1). Catalysed by ribonucleoside-diphosphate reductase alpha chain: ATHSA_0530.
2) dADP <=> dATP. ATP + dADP <=> ADP + dATP (R01137, EC 2.7.4.6). Catalysed by nucleoside-diphosphate kinase: ATHSA_0756.
3) New starting compound: GDP => dGDP. dGDP + Thioredoxin disulfide + H2O <=> GDP + Thioredoxin (R02019, EC 1.17.4.1). Catalysed by ribonucleoside-diphosphate reductase alpha chain: ATHSA_0530.
4) dGDP <=> dGTP. ATP + dGDP <=> ADP + dGTP (R01857, EC 2.7.4.6). Catalysed by nucleoside-diphosphate kinase: ATHSA_0756.
5) New starting compound: CDP => dCDP. dCDP + Thioredoxin disulfide + H2O <=> Thioredoxin + CDP (R02024, EC 1.17.4.1). Catalysed by ribonucleoside-diphosphate reductase alpha chain: ATHSA_0530.
6) dCDP => dCTP. ATP + dCDP <=> ADP + dCTP (R02326, EC 2.7.4.6). Catalysed by nucleoside-diphosphate kinase: ATHSA_0756.
7) New starting compound: UDP => dUDP. dUDP + Thioredoxin disulfide + H2O <=> Thioredoxin + UDP (R02018, EC 1.17.4.1). Catalysed by ribonucleoside-diphosphate reductase alpha chain: ATHSA_0530.
8) dUDP => dUTP. ATP + dUDP <=> ADP + dUTP (R02331, EC 2.7.4.6). Catalysed by nucleoside-diphosphate kinase: ATHSA_0756.

## Reaction sequence 4 (genes listed for only part of it)
1) GMP => Guanosine. GMP + H2O <=> Guanosine + Orthophosphate (R01227, EC 3.1.3.5). Catalysed by 5'/3'-nucleotidase: ATHSA_0393; 5'-nucleotidase / UDP-sugar diphosphatase: ATHSA_0181.
2) Guanosine <=> Guanine. Guanosine + Orthophosphate <=> Guanine + alpha-D-Ribose 1-phosphate (R02147, EC 2.4.2.1). Catalysed by purine-nucleoside phosphorylase: ATHSA_0622, ATHSA_0623.
3) Guanine => Xanthine. Reaction R01676. No gene is listed for this step.
4) Xanthine => Urate. Xanthine + NAD+ + H2O <=> Urate + NADH + H+ (R02103, EC 1.17.1.4). Catalysed by xanthine dehydrogenase FAD-binding subunit: ATHSA_1796.

## Further reactions
- 1-(5'-Phosphoribosyl)-5-amino-4-(N-succinocarboxamide)-imidazole <=> 1-(5'-Phosphoribosyl)-5-amino-4-imidazolecarboxamide. 1-(5'-Phosphoribosyl)-5-amino-4-(N-succinocarboxamide)-imidazole <=> Fumarate + 1-(5'-Phosphoribosyl)-5-amino-4-imidazolecarboxamide (R04559, EC 4.3.2.2). Catalysed by adenylosuccinate lyase: ATHSA_1437.
- 1-(5'-Phosphoribosyl)-5-amino-4-imidazolecarboxamide => 1-(5'-Phosphoribosyl)-5-formamido-4-imidazolecarboxamide. 10-Formyltetrahydrofolate + 1-(5'-Phosphoribosyl)-5-amino-4-imidazolecarboxamide <=> Tetrahydrofolate + 1-(5'-Phosphoribosyl)-5-formamido-4-imidazolecarboxamide (R04560, EC 2.1.2.3). Catalysed by phosphoribosylaminoimidazolecarboxamide formyltransferase / IMP cyclohydrolase: ATHSA_0673.
- 1-(5'-Phosphoribosyl)-5-formamido-4-imidazolecarboxamide <=> IMP. IMP + H2O <=> 1-(5'-Phosphoribosyl)-5-formamido-4-imidazolecarboxamide (R01127, EC 3.5.4.10). Catalysed by phosphoribosylaminoimidazolecarboxamide formyltransferase / IMP cyclohydrolase: ATHSA_0673.
- IMP => Inosine. IMP + H2O <=> Inosine + Orthophosphate (R01126, EC 3.1.3.5). Catalysed by 5'/3'-nucleotidase: ATHSA_0393; 5'-nucleotidase / UDP-sugar diphosphatase: ATHSA_0181.
- AMP => Adenosine. AMP + H2O <=> Adenosine + Orthophosphate (R00183, EC 3.1.3.5). Catalysed by 5'/3'-nucleotidase: ATHSA_0393; 5'-nucleotidase / UDP-sugar diphosphatase: ATHSA_0181.
- Inosine <=> Hypoxanthine. Inosine + Orthophosphate <=> Hypoxanthine + alpha-D-Ribose 1-phosphate (R01863, EC 2.4.2.1). Catalysed by purine-nucleoside phosphorylase: ATHSA_0622, ATHSA_0623.
- Hypoxanthine => Xanthine. Hypoxanthine + NAD+ + H2O <=> Xanthine + NADH + H+ (R01768, EC 1.17.1.4). Catalysed by xanthine dehydrogenase FAD-binding subunit: ATHSA_1796.
- D-Ribose 5-phosphate => 5-Phospho-alpha-D-ribose 1-diphosphate. ATP + D-Ribose 5-phosphate <=> AMP + 5-Phospho-alpha-D-ribose 1-diphosphate (R01049, EC 2.7.6.1). Catalysed by ribose-phosphate pyrophosphokinase: ATHSA_1135.
- 1-(5'-Phosphoribosyl)-5-amino-4-imidazolecarboxamide <=> 5-Amino-4-imidazolecarboxyamide. 1-(5'-Phosphoribosyl)-5-amino-4-imidazolecarboxamide + Diphosphate <=> 5-Amino-4-imidazolecarboxyamide + 5-Phospho-alpha-D-ribose 1-diphosphate (R04378, EC 2.4.2.7). Catalysed by adenine phosphoribosyltransferase: ATHSA_0441.
- Adenine => Hypoxanthine. Adenine + H2O <=> Hypoxanthine + Ammonia (R01244, EC 3.5.4.2). Catalysed by adenine deaminase: ATHSA_0584.
- Hypoxanthine => IMP. IMP + Diphosphate <=> Hypoxanthine + 5-Phospho-alpha-D-ribose 1-diphosphate (R01132, EC 2.4.2.8). Catalysed by hypoxanthine phosphoribosyltransferase: ATHSA_1822.
- Adenine <=> Deoxyadenosine. Deoxyadenosine + Orthophosphate <=> Adenine + 2-Deoxy-D-ribose 1-phosphate (R02557, EC 2.4.2.1). Catalysed by purine-nucleoside phosphorylase: ATHSA_0622, ATHSA_0623.
- Deoxyadenosine => dAMP. ATP + Deoxyadenosine <=> ADP + dAMP (R02089, EC 2.7.1.76). Catalysed by deoxyadenosine/deoxycytidine kinase: ATHSA_0328.
- dAMP <=> dADP. ATP + dAMP <=> ADP + dADP (R01547, EC 2.7.4.3). Catalysed by adenylate kinase: ATHSA_0079.
- dAMP <=> Deoxyadenosine. dAMP + H2O <=> Deoxyadenosine + Orthophosphate (R02088, EC 3.1.3.5). Catalysed by 5'/3'-nucleotidase: ATHSA_0393; 5'-nucleotidase / UDP-sugar diphosphatase: ATHSA_0181.
- Deoxyinosine <=> Hypoxanthine. Deoxyinosine + Orthophosphate <=> Hypoxanthine + 2-Deoxy-D-ribose 1-phosphate (R02748, EC 2.4.2.1). Catalysed by purine-nucleoside phosphorylase: ATHSA_0622, ATHSA_0623.
- AMP <=> Adenine. AMP + Diphosphate <=> Adenine + 5-Phospho-alpha-D-ribose 1-diphosphate (R00190, EC 2.4.2.7). Catalysed by adenine phosphoribosyltransferase: ATHSA_0441.
- Adenosine <=> Adenine. Adenosine + Orthophosphate <=> Adenine + alpha-D-Ribose 1-phosphate (R01561, EC 2.4.2.1). Catalysed by purine-nucleoside phosphorylase: ATHSA_0622, ATHSA_0623.
- Xanthine => Xanthosine 5'-phosphate. Xanthosine 5'-phosphate + Diphosphate <=> Xanthine + 5-Phospho-alpha-D-ribose 1-diphosphate (R02142, EC 2.4.2.22, 2.4.2.8). Catalysed by hypoxanthine phosphoribosyltransferase: ATHSA_1822; xanthine phosphoribosyltransferase: ATHSA_0204.
- Xanthosine 5'-phosphate => Xanthosine. Xanthosine 5'-phosphate + H2O <=> Xanthosine + Orthophosphate (R02719, EC 3.1.3.5). Catalysed by 5'/3'-nucleotidase: ATHSA_0393; 5'-nucleotidase / UDP-sugar diphosphatase: ATHSA_0181.
- Xanthosine <=> Xanthine. Xanthosine + Orthophosphate <=> Xanthine + alpha-D-Ribose 1-phosphate (R02297, EC 2.4.2.1). Catalysed by purine-nucleoside phosphorylase: ATHSA_0622, ATHSA_0623.
- Carbamoyl phosphate => HCO3- + Ammonia. ATP + Ammonia + HCO3- <=> ADP + Carbamoyl phosphate + H2O (R00150, EC 2.7.2.2). Catalysed by carbamate kinase: ATHSA_1837.
- ATP => AMP. ATP + H2O <=> AMP + Diphosphate (R00087, EC 3.6.1.9). Catalysed by nucleoside triphosphate diphosphatase: ATHSA_0575.
- ATP => dATP. ATP + Formate <=> dATP + CO2 + H2O (R11634, EC 1.1.98.6). Catalysed by ribonucleoside-triphosphate reductase (formate): ATHSA_1272.
- Guanine => GMP. GMP + Diphosphate <=> Guanine + 5-Phospho-alpha-D-ribose 1-diphosphate (R01229, EC 2.4.2.22, 2.4.2.8). Catalysed by hypoxanthine phosphoribosyltransferase: ATHSA_1822; xanthine phosphoribosyltransferase: ATHSA_0204.
- dGTP => dGMP. dGTP + H2O <=> dGMP + Diphosphate (R01855, EC 3.6.1.-). Catalysed by XTP/dITP diphosphohydrolase: ATHSA_1840.
- dGMP <=> Deoxyguanosine. dGMP + H2O <=> Deoxyguanosine + Orthophosphate (R01968, EC 3.1.3.5). Catalysed by 5'/3'-nucleotidase: ATHSA_0393; 5'-nucleotidase / UDP-sugar diphosphatase: ATHSA_0181.
- dGMP <=> dGDP. ATP + dGMP <=> ADP + dGDP (R02090, EC 2.7.4.8). Catalysed by guanylate kinase: ATHSA_0493.
- N6-Succino-2-amino-2'-deoxyadenylate => dZMP. N6-Succino-2-amino-2'-deoxyadenylate <=> dZMP + Fumarate (R12851, EC 4.3.2.2). Catalysed by adenylosuccinate lyase: ATHSA_1437.
- dZMP => dZDP. dZMP + ATP <=> dZDP + ADP (R12852, EC 2.7.4.8). Catalysed by guanylate kinase: ATHSA_0493.
- dZDP => dZTP. dZDP + ATP <=> dZTP + ADP (R12853, EC 2.7.4.6). Catalysed by nucleoside-diphosphate kinase: ATHSA_0756.
- Deoxyguanosine <=> Guanine. Deoxyguanosine + Orthophosphate <=> Guanine + 2-Deoxy-D-ribose 1-phosphate (R01969, EC 2.4.2.1). Catalysed by purine-nucleoside phosphorylase: ATHSA_0622, ATHSA_0623.
- GTP => GMP. GTP + H2O <=> GMP + Diphosphate (R00426, EC 3.6.1.9). Catalysed by nucleoside triphosphate diphosphatase: ATHSA_0575.
- GTP => Guanosine 3'-diphosphate 5'-triphosphate. ATP + GTP <=> AMP + Guanosine 3'-diphosphate 5'-triphosphate (R00429, EC 2.7.6.5). Catalysed by GTP diphosphokinase / guanosine-3',5'-bis(diphosphate) 3'-diphosphatase: ATHSA_1085.
- Guanosine 3'-diphosphate 5'-triphosphate <=> Guanosine 3',5'-bis(diphosphate). Guanosine 3'-diphosphate 5'-triphosphate + H2O <=> Guanosine 3',5'-bis(diphosphate) + Orthophosphate (R03409, EC 3.6.1.11, 3.6.1.40). Catalysed by exopolyphosphatase / guanosine-5'-triphosphate,3'-diphosphate pyrophosphatase: ATHSA_0830.
- Guanosine 3',5'-bis(diphosphate) <=> GDP. Guanosine 3',5'-bis(diphosphate) + H2O <=> GDP + Diphosphate (R00336, EC 3.1.7.2). Catalysed by GTP diphosphokinase / guanosine-3',5'-bis(diphosphate) 3'-diphosphatase: ATHSA_1085.
- GTP => dGTP. GTP + Formate <=> dGTP + CO2 + H2O (R11633, EC 1.1.98.6). Catalysed by ribonucleoside-triphosphate reductase (formate): ATHSA_1272.
- IDP <=> ITP. ATP + IDP <=> ADP + ITP (R00722, EC 2.7.4.6). Catalysed by nucleoside-diphosphate kinase: ATHSA_0756.
- ITP => IMP. ITP + H2O <=> IMP + Diphosphate (R00720, EC 3.6.1.66). Catalysed by XTP/dITP diphosphohydrolase: ATHSA_1840; nucleoside triphosphate diphosphatase: ATHSA_0575.
- ADP-ribose => D-Ribose 5-phosphate. ADP-ribose + H2O <=> AMP + D-Ribose 5-phosphate (R01054, EC 3.6.1.13, 3.6.1.-). Catalysed by ADP-ribose diphosphatase: ATHSA_1677.
- alpha-D-Ribose 1-phosphate <=> D-Ribose 5-phosphate (R01057, EC 5.4.2.2). Catalysed by phosphoglucomutase: ATHSA_1495.
- XTP => Xanthosine 5'-phosphate. XTP + H2O <=> Xanthosine 5'-phosphate + Diphosphate (R02720, EC 3.6.1.66). Catalysed by XTP/dITP diphosphohydrolase: ATHSA_1840.
- dIDP <=> dITP. ATP + dIDP <=> ADP + dITP (R03530, EC 2.7.4.6). Catalysed by nucleoside-diphosphate kinase: ATHSA_0756.
- dITP => 2'-Deoxyinosine 5'-phosphate. dITP + H2O <=> 2'-Deoxyinosine 5'-phosphate + Diphosphate (R03531, EC 3.6.1.66). Catalysed by XTP/dITP diphosphohydrolase: ATHSA_1840.
- 2',3'-Cyclic AMP => 3'-AMP. 2',3'-Cyclic AMP + H2O <=> 3'-AMP (R03537, EC 3.1.4.16). Catalysed by 2',3'-cyclic-nucleotide 2'-phosphodiesterase / 3'-nucleotidase: ATHSA_1025, ATHSA_1856.
- 3'-AMP => Adenosine. 3'-AMP + H2O <=> Adenosine + Orthophosphate (R01562, EC 3.1.3.6). Catalysed by 2',3'-cyclic-nucleotide 2'-phosphodiesterase / 3'-nucleotidase: ATHSA_1025, ATHSA_1856; 5'/3'-nucleotidase: ATHSA_0393.
- 2',3'-Cyclic GMP => Guanosine 3'-phosphate. 2',3'-Cyclic GMP + H2O <=> Guanosine 3'-phosphate (R05135, EC 3.1.4.16). Catalysed by 2',3'-cyclic-nucleotide 2'-phosphodiesterase / 3'-nucleotidase: ATHSA_1025, ATHSA_1856.
- Guanosine 3'-phosphate => Guanosine. Guanosine 3'-phosphate + H2O <=> Guanosine + Orthophosphate (R02148, EC 3.1.3.6). Catalysed by 2',3'-cyclic-nucleotide 2'-phosphodiesterase / 3'-nucleotidase: ATHSA_1025, ATHSA_1856; 5'/3'-nucleotidase: ATHSA_0393.
- Sulfate => Adenylyl sulfate. ATP + Sulfate <=> Diphosphate + Adenylyl sulfate (R00529, EC 2.7.7.4). Catalysed by sulfate adenylyltransferase: ATHSA_1028.
- Adenylyl sulfate => 3'-Phosphoadenylyl sulfate. ATP + Adenylyl sulfate <=> ADP + 3'-Phosphoadenylyl sulfate (R00509, EC 2.7.1.25). Catalysed by adenylylsulfate kinase: ATHSA_1030.

## Compounds on the reference map, across all species
ATP; ADP; CO2; Ammonia; AMP; GDP; Glycine; DNA; GTP; RNA; Glyoxylate; 3'-Phosphoadenylyl sulfate; Adenosine 3',5'-bisphosphate; Sulfate; L-Glutamine; ITP; Urea; IDP; D-Ribose 5-phosphate; 5-Phospho-alpha-D-ribose 1-diphosphate; IMP; dATP; GMP; Adenine; Carbamoyl phosphate; dADP; Oxalate; Adenosine; Adenylyl sulfate; Guanine; Hypoxanthine; dGTP; HCO3-; Inosine; ADP-ribose; Deoxyguanosine; dAMP; dGDP; dGMP; Urate; Xanthine; Guanosine; Allantoate; Deoxyadenosine; 3',5'-Cyclic AMP; (S)-Ureidoglycolate; alpha-D-Ribose 1-phosphate; Xanthosine 5'-phosphate; XTP; Oxalureate; 3',5'-Cyclic GMP; Guanosine 3',5'-bis(diphosphate); P1,P4-Bis(5'-adenosyl)tetraphosphate; P1,P4-Bis(5'-guanosyl) tetraphosphate; dIDP; dITP; 3'-AMP; Oxamate; Xanthosine; (S)-Ureidoglycine; (R)(-)-Allantoin; (S)-Allantoin; 2',3'-Cyclic AMP; N-Formiminoglycine; 5-Phosphoribosylamine; Aminoimidazole ribotide; Adenosine tetraphosphate; Inosine 5'-tetraphosphate; N6-(1,2-Dicarboxyethyl)-AMP; 5'-Phosphoribosylglycinamide; 5-Amino-4-imidazolecarboxyamide; 5'-Phosphoribosyl-N-formylglycinamide; P1,P4-Bis(5'-xanthosyl) tetraphosphate; Guanosine 3'-diphosphate 5'-triphosphate; 2-(Formamido)-N1-(5'-phosphoribosyl)acetamidine; 1-(5'-Phosphoribosyl)-5-amino-4-imidazolecarboxamide; 1-(5'-Phosphoribosyl)-5-formamido-4-imidazolecarboxamide; 1-(5-Phospho-D-ribosyl)-5-amino-4-imidazolecarboxylate; 1-(5'-Phosphoribosyl)-5-amino-4-(N-succinocarboxamide)-imidazole; 5-Aminoimidazole; Deoxyinosine; Urate-3-ribonucleoside; 5-Ureido-4-imidazole carboxylate; 5-Amino-4-imidazole carboxylate; Acetyl adenylate; Guanosine 3'-phosphate; 2',3'-Cyclic GMP; Imidazolone; 2'-Deoxyinosine 5'-phosphate; P1,P3-Bis(5'-adenosyl) triphosphate; 5'-Benzoylphosphoadenosine; 5'-Butyrylphosphoinosine; 5-Hydroxyisourate; 5-Hydroxy-2-oxo-4-ureido-2,5-dihydro-1H-imidazole-5-carboxylate; 5-Carboxyamino-1-(5-phospho-D-ribosyl)imidazole; N6-Succino-2-amino-2'-deoxyadenylate; dZMP; dZDP; dZTP; 8-Hydroxyadenine; 2,8-Dihydroxyadenine

Name of this pathway: Purine metabolism - Athalassotoga saccharophila
KEGG pathway asac00230
Class: Metabolism > Nucleotide metabolism

## Modules complete in this genome
- Adenine ribonucleotide biosynthesis, IMP => ADP,ATP (M00049)
- PRPP biosynthesis, ribose-5P => PRPP (M00005)

## Related pathways
- Pentose phosphate pathway; Arginine biosynthesis; Alanine, aspartate and glutamate metabolism; Glycine, serine and threonine metabolism; Histidine metabolism; Glyoxylate and dicarboxylate metabolism; Thiamine metabolism; Riboflavin metabolism; Folate biosynthesis
